Organism: Cenchrus purpureus
Source: MapMan bin assignment (PLAZA 5.0)

Genes assigned to this bin (2):
- GWHGAORA031472
- GWHGAORA044940

MapMan bin: RNA processing > RNA modification > N6-threonylcarbamoylation > KEOPS/EKC threonylcarbamoyl-AMP synthase complex > component PCC1
Identifier: 16.5.2.2.4
Parent bin: RNA processing > RNA modification > N6-threonylcarbamoylation > KEOPS/EKC threonylcarbamoyl-AMP synthase complex
